Organism: Erigeron canadensis
Source: MapMan bin assignment (PLAZA 5.0)

Genes assigned to this bin (1):
- ECA238G3710

MapMan bin: Lipid metabolism > galactolipid and sulfolipid biosynthesis > plastidial UDP-glucose pyrophosphorylase
Identifier: 5.3.5
Parent bin: Lipid metabolism > galactolipid and sulfolipid biosynthesis
